A KEGG organism pathway
Organism: Planococcus liqunii (Prokaryotes > Bacteria > Bacilli > Planococcus)
The steps and any description are KEGG's general ones. This genome's genes are matched to them by orthology.
Only part of this genome's gene assignments is listed here.

[Reactions]
Malonyl-CoA + Acyl-carrier protein => Malonyl-[acyl-carrier protein]. Malonyl-CoA + Acyl-carrier protein <=> CoA + Malonyl-[acyl-carrier protein] (R01626, EC 2.3.1.39). Catalysed by [acyl-carrier-protein] S-malonyltransferase: fabD (QWY22_12765).
Apo-[acyl-carrier protein] => Acyl-carrier protein. CoA + Apo-[acyl-carrier protein] <=> Adenosine 3',5'-bisphosphate + Acyl-carrier protein (R01625, EC 2.7.8.7). Catalysed by holo-[acyl-carrier protein] synthase: acpS (QWY22_02815).

Name of this pathway: Mycolic acid biosynthesis - Planococcus liqunii
KEGG pathway pliq00074
Class: Metabolism > Lipid metabolism
